Pathway: Herpes simplex virus 1 infection - Phaethon lepturus (White-tailed tropicbird)
KEGG pathway plet05168
Organism: Phaethon lepturus (White-tailed tropicbird) (Eukaryotes > Animals > Birds > other Neoaves)
The steps and any description are KEGG's general ones. This genome's genes are matched to them by orthology.
Class: Human Diseases > Infectious disease: viral

Herpes simplex virus 1(HSV-1) is a common human pathogen, which initially infects orofacial mucosal surfaces. The virus replicates in epithelial cells at these sites, causing clinically overt disease characterized by vesicular lesions. HSV-1 then penetrates to the nervous system and establishes latency in sensory neurons. Throughout the lifetime of the host, HSV-1 may reactivate from its latent state and reinitiate a lytic infection cycle. HSV-1 has developed various mechanisms to escape its host innate immune responses and increased its capacity to replicate and to persist. ICP34.5, ICP0, ICP27, Us11 and Vhs (UL41) are the proteins involved in viral interference.

Interactions and regulation (reference wiring, genes placed by orthology)
* TRAF2/TRAF5 acts indirectly on CHUK/IKBKB (phosphorylation).
* CHUK/IKBKB phosphorylates NFKBIA.
* ITGB3 activates SRC.
* SRC activates SYK.
* SYK activates CARD9.
* NFKB1 induces expression of 104619554 [BIRC2_3] and NFKB1.
* C3 binds C5.
* TLR3 activates TICAM1.
* TICAM1 activates the complex of 104617998 [IRAK4] + TRAF6.
* The complex of 104617998 [IRAK4] + TRAF6 activates CHUK and the complex of TAB1/TAB2 + MAP3K7.
* The complex of TAB1/TAB2 + MAP3K7 activates CHUK/IKBKB.
* MYD88 activates the complex of 104617998 [IRAK4] + TRAF6.
* NFKB1 induces expression of 104626322 [IL1B], CCL5, IL6 and IL12A/IL12B.
* RIGI activates 104625931 [MAVS].
* 104625931 [MAVS] activates the complex of 104617998 [IRAK4] + TRAF6 and TRAF3.
* TRAF3 activates TBK1.
* IFIH1 activates 104625931 [MAVS].
* CGAS activates Cyclic GMP-AMP.
* Cyclic GMP-AMP activates STING1.
* STING1 binds TBK1.
* EIF2AK1 group (EIF2AK1, EIF2AK2, EIF2AK3, EIF2AK4) phosphorylates EIF2S1.
* PPP1CB/104627645 [PPP1C]/104615600 [PPP1C] inhibits EIF2S1 by dephosphorylation.
* 2-5A activates RNASEL.
* 104614046 [IFNA] activates IFNAR1/IFNAR2.
* IFNAR1/IFNAR2 binds JAK1/TYK2.
* JAK1/TYK2 activates STAT1 by phosphorylation.
* STAT1 induces expression of EIF2AK1 group.
* IFNG activates IFNGR1/IFNGR2.
* IFNGR1/IFNGR2 binds JAK1/JAK2.
* JAK1/JAK2 activates STAT1 by phosphorylation.
* SRPK1 activates SRSF3 group (SRSF3, SRSF5, SRSF4, SRSF12, 104620493 [SRSF4_5_6], 104617601 [SRSF7]) by phosphorylation.
* PIK3CB group (PIK3CB, PIK3CA, PIK3CD, PIK3R2, PIK3R3) activates Phosphatidylinositol-3,4,5-trisphosphate.
* Phosphatidylinositol-3,4,5-trisphosphate activates AKT2/AKT1/AKT3.
* AKT2/AKT1/AKT3 inhibits the complex of TSC1 + TSC2.
* The complex of TSC1 + TSC2 inhibits RHEB.
* RHEB activates MTOR.
* MTOR inhibits EIF4EBP1.
* FASLG activates 104623743 [TNFRSF6].
* 104623743 [TNFRSF6] activates FADD.
* FADD activates CASP8/104623365 [CASP8].
* CASP8/104623365 [CASP8] activates CASP3 and BID.
* BID activates BAK1.
* BAK1 activates 104627091 [CYC].
* 104627091 [CYC] activates CASP9.
* CASP9 activates CASP3.
* 104622040 [TNFRSF1A] indirectly activates TRADD.
* TRADD activates FADD.
* APAF1 activates CASP9.

Genes
* TNFSF14 (104619306): tumor necrosis factor ligand superfamily member 14 [K05477]
* TRAF2 (104628503): LOW QUALITY PROTEIN: TNF receptor-associated factor 2 [K03173; EC 2.3.2.27]
* TRAF5 (104618732): TNF receptor-associated factor 5 [K09849]
* IKBKB (104614493): inhibitor of nuclear factor kappa-B kinase subunit beta [K07209; EC 2.7.11.10]
* CHUK (104620793): inhibitor of nuclear factor kappa-B kinase subunit alpha [K04467; EC 2.7.11.10]
* NFKBIA (104623329): NF-kappa-B inhibitor alpha [K04734]
* NFKB1 (104621489): nuclear factor NF-kappa-B p105 subunit [K02580]
* 104619554: inhibitor of apoptosis protein [K16060]
* 104621389: LOW QUALITY PROTEIN: nectin-1-like [K06081]
* 104626982: tyrosine-protein phosphatase non-receptor type 11-like [K07293; EC 3.1.3.48]
* PTPN11 (104619667): tyrosine-protein phosphatase non-receptor type 11 [K07293; EC 3.1.3.48]
* ITGB3 (104618914): integrin beta-3 [K06493]
* SRC (104622411): proto-oncogene tyrosine-protein kinase Src [K05704; EC 2.7.10.2]
* SYK (104625852): tyrosine-protein kinase SYK isoform X1 [K05855; EC 2.7.10.2]
* CARD9 (104614656): caspase recruitment domain-containing protein 9 [K12794]
* C3 (104622761): complement C3 [K03990]
* C5 (104613804): complement C5 [K03994]
* MYD88 (104617900): myeloid differentiation primary response protein MyD88 [K04729]
* TLR3 (104616665): toll-like receptor 3 [K05401]
* TICAM1 (104615203): TIR domain-containing adapter molecule 1 [K05842]
* 104617998: LOW QUALITY PROTEIN: interleukin-1 receptor-associated kinase 4-like [K04733; EC 2.7.11.1]
* TRAF6 (104618120): TNF receptor-associated factor 6 isoform X1 [K03175; EC 2.3.2.27]
* MAP3K7 (104613730): mitogen-activated protein kinase kinase kinase 7 [K04427; EC 2.7.11.25]
* TAB1 (104623194): TGF-beta-activated kinase 1 and MAP3K7-binding protein 1 [K04403]
* TAB2 (104624032): LOW QUALITY PROTEIN: TGF-beta-activated kinase 1 and MAP3K7-binding protein 2 [K04404]
* 104626322: interleukin-1 beta-like [K04519]
* CCL5 (104628599): C-C motif chemokine 5 [K12499]
* IL6 (104615743): interleukin-6 [K05405]
* IL12A (104622095): interleukin-12 subunit alpha [K05406]
* IL12B (104619834): interleukin-12 subunit beta [K05425]
* RIGI (104624790): probable ATP-dependent RNA helicase DDX58 [K12646; EC 5.6.2.6]
* IFIH1 (104627824): interferon-induced helicase C domain-containing protein 1 [K12647; EC 5.6.2.6]
* 104625931: mitochondrial antiviral-signaling protein-like [K12648]
* TRAF3 (104614563): TNF receptor-associated factor 3 isoform X1 [K03174]
* TBK1 (104616382): serine/threonine-protein kinase TBK1 [K05410; EC 2.7.11.10]
* 104614046: interferon epsilon-like [K05414]
* CGAS (104624433): cyclic GMP-AMP synthase [K17834; EC 2.7.7.86]
* STING1 (104616437): stimulator of interferon genes protein [K12654]
* 104627645: serine/threonine-protein phosphatase PP1-alpha catalytic subunit [K06269; EC 3.1.3.16]
* PPP1CB (104628260): serine/threonine-protein phosphatase PP1-beta catalytic subunit isoform X1 [K06269; EC 3.1.3.16]
* 104615600: LOW QUALITY PROTEIN: serine/threonine-protein phosphatase PP1-gamma catalytic subunit-like [K06269; EC 3.1.3.16]
* EIF2AK1 (104619572): eukaryotic translation initiation factor 2-alpha kinase 1 [K16194; EC 2.7.11.1]
* EIF2AK2 (104619368): interferon-induced, double-stranded RNA-activated protein kinase [K16195; EC 2.7.11.1]
* EIF2AK3 (104626606): eukaryotic translation initiation factor 2-alpha kinase 3 [K08860; EC 2.7.11.1]
* EIF2AK4 (104624075): eukaryotic translation initiation factor 2-alpha kinase 4 [K16196; EC 2.7.11.1]
* EIF2S1 (104627021): eukaryotic translation initiation factor 2 subunit 1 [K03237]
* EIF2B1 (104614506): translation initiation factor eIF-2B subunit alpha [K03239]
* EIF2B2 (104616923): translation initiation factor eIF-2B subunit beta [K03754]
* EIF2B3 (104625190): translation initiation factor eIF-2B subunit gamma [K03241]
* EIF2B4 (104613961): translation initiation factor eIF-2B subunit delta [K03680]
* EIF2B5 (104613721): translation initiation factor eIF-2B subunit epsilon [K03240]
* RNASEL (104618130): 2-5A-dependent ribonuclease [K01165]
* HCFC2 (104622590): host cell factor 2 [K27390]
* POU2F3 (104614154): POU domain, class 2, transcription factor 3 [K09364]
* POU2F1 (104614332): POU domain, class 2, transcription factor 1 [K09364]
* IFNAR1 (104627337): interferon alpha/beta receptor 1 [K05130]
* IFNAR2 (104615984): interferon alpha/beta receptor 2 [K05131]
* JAK1 (104620090): tyrosine-protein kinase JAK1 [K11217; EC 2.7.10.2]
* TYK2 (104626099): non-receptor tyrosine-protein kinase TYK2 [K11219; EC 2.7.10.2]
* STAT1 (104619945): signal transducer and activator of transcription 1-alpha/beta [K11220]
* 104625540: zinc finger protein 239-like [K09228]
* 104616164: zinc finger protein 271-like [K09228]
* 104627806: gastrula zinc finger protein XlCGF7.1-like [K09228]
* 104619625: zinc finger protein 777-like [K09228]
* IFNG (104616955): interferon gamma [K04687]
* IFNGR1 (104626004): LOW QUALITY PROTEIN: interferon gamma receptor 1 [K05132]
* IFNGR2 (104627150): interferon gamma receptor 2 [K05133]
* JAK2 (104625053): tyrosine-protein kinase JAK2 [K04447; EC 2.7.10.2]
* PDIA3 (104619002): protein disulfide-isomerase A3 [K08056; EC 5.3.4.1]
* CALR (104616590): calreticulin [K08057]
* 104615880: beta-2-microglobulin-like [K08055]
* 104617925: HLA class II histocompatibility antigen gamma chain-like [K06505]
* PIK3CB (104624332): phosphatidylinositol 4,5-bisphosphate 3-kinase catalytic subunit beta isoform [K00922; EC 2.7.1.153]
* PIK3CA (104620606): LOW QUALITY PROTEIN: phosphatidylinositol 4,5-bisphosphate 3-kinase catalytic subunit alpha isoform [K00922; EC 2.7.1.153]
* PIK3CD (104617346): phosphatidylinositol 4,5-bisphosphate 3-kinase catalytic subunit delta isoform [K00922; EC 2.7.1.153]
* PIK3R2 (104621033): phosphatidylinositol 3-kinase regulatory subunit beta [K02649]
* PIK3R3 (104623180): phosphatidylinositol 3-kinase regulatory subunit gamma [K02649]
* AKT2 (104624254): RAC-beta serine/threonine-protein kinase [K04456; EC 2.7.11.1]
* AKT1 (104622496): RAC-alpha serine/threonine-protein kinase [K04456; EC 2.7.11.1]
* AKT3 (104622682): RAC-gamma serine/threonine-protein kinase [K04456; EC 2.7.11.1]
* TSC1 (104617340): hamartin isoform X1 [K07206]
* TSC2 (104624805): LOW QUALITY PROTEIN: tuberin [K07207]
* RHEB (104620867): GTP-binding protein Rheb [K07208]
* MTOR (104621133): LOW QUALITY PROTEIN: serine/threonine-protein kinase mTOR [K07203; EC 2.7.11.1]
* EIF4EBP1 (104616995): eukaryotic translation initiation factor 4E-binding protein 1 [K07205]
* SRPK1 (104618890): SRSF protein kinase 1 [K15409; EC 2.7.11.1]
* SRSF3 (104621551): serine/arginine-rich splicing factor 3 [K12892]
* SRSF5 (104614930): serine/arginine-rich splicing factor 5 [K12893]
* 104620493: serine/arginine-rich splicing factor 5-like isoform X1 [K12893]
* SRSF4 (104621422): serine/arginine-rich splicing factor 4 [K12893]
* SRSF12 (104622264): LOW QUALITY PROTEIN: serine/arginine-rich splicing factor 12 [K12893]
* 104617601: serine/arginine-rich splicing factor 7-like [K12896]
* FASLG (104618161): LOW QUALITY PROTEIN: tumor necrosis factor ligand superfamily member 6 [K04389]
* 104623743: tumor necrosis factor receptor superfamily member 6-like [K04390]
* 104622040: tumor necrosis factor receptor superfamily member 1A-like [K03158]
* TRADD (104617881): tumor necrosis factor receptor type 1-associated DEATH domain protein [K03171]
* FADD (104626095): FAS-associated death domain protein [K02373]
* CASP8 (104625043): caspase-8 [K04398; EC 3.4.22.61]
* 104623365: caspase-8-like [K04398; EC 3.4.22.61]
* BID (104625365): BH3-interacting domain death agonist [K04726]
* BAK1 (104626569): bcl-2 homologous antagonist/killer [K14021]
* BCL2L1 (104617244): bcl-2-like protein 1 [K04570]
* 104627091: cytochrome c [K08738]
* APAF1 (104617425): apoptotic protease-activating factor 1 [K02084]
* CASP9 (104627186): caspase-9 [K04399; EC 3.4.22.62]
* CASP3 (104617747): caspase-3 [K02187; EC 3.4.22.56]
